MapMan bin: Photosynthesis > photophosphorylation > photosystem II > assembly > assembly factor (PAM68)
Species: Carpinus fangiana
Database: MapMan bin assignment (PLAZA 5.0)
Identifier: 1.1.1.3.14
Parent bin: Photosynthesis > photophosphorylation > photosystem II > assembly

Genes assigned to this bin (1):
- Cfa018689
